Lipid metabolism > lipid trafficking > fatty acid export protein (FAX)
Acer truncatum, MapMan bin assignment (PLAZA 5.0)

Identifier: 5.8.3
Parent bin: Lipid metabolism > lipid trafficking

Genes assigned to this bin (3):
- Atru.chr1.1194
- Atru.chr2.3374
- Atru.chr8.110
